# Ca7
Organism: Rattus norvegicus (translated from human by orthology)
Evidence: text mining, prediction, high-throughput screens or automatic expansion of pathway diagrams; not curated as such by hand
Identifier: A6JXV1

Text-mined or predicted regulation:
1. Transcription factors without a cited paper, each regulates transcription of Ca7: A0A8I5ZMQ8, Egr1, Hnf4a [PAZAR, DoRothEA confidence D]; A0A8I5ZY95 [RegNetwork, TRED, DoRothEA confidence D]